A KEGG organism pathway
Organism: Roseibium algicola (Prokaryotes > Bacteria > Alphaproteobacteria > Roseibium)
Projected from a reference pathway through KEGG orthologs, so not all of it need apply to this organism.

Reactions:
- L-4-Hydroxyphenylglycine + L-Arginine + L-Serine => Nocardicin G. 5 ATP + 3 L-4-Hydroxyphenylglycine + L-Arginine + L-Serine + H2O <=> 5 AMP + 5 Diphosphate + Nocardicin G + L-4-Hydroxyphenylglycyl-L-arginine (R10880). Catalysed by MbtH protein: B0E33_28315.
- L-Aspartate => 4-Phospho-L-aspartate. ATP + L-Aspartate <=> ADP + 4-Phospho-L-aspartate (R00480, EC 2.7.2.4). Catalysed by aspartate kinase: B0E33_14940.
- Sulfate => Adenylyl sulfate. ATP + Sulfate <=> Diphosphate + Adenylyl sulfate (R00529, EC 2.7.7.4). Catalysed by bifunctional enzyme CysN/CysC: B0E33_03325; sulfate adenylyltransferase subunit 2: B0E33_03330.
- Pyruvate + L-Aspartate 4-semialdehyde => (2S,4S)-4-Hydroxy-2,3,4,5-tetrahydrodipicolinate. L-Aspartate 4-semialdehyde + Pyruvate <=> (2S,4S)-4-Hydroxy-2,3,4,5-tetrahydrodipicolinate + H2O (R10147, EC 4.3.3.7). Catalysed by 4-hydroxy-tetrahydrodipicolinate synthase: B0E33_01970, B0E33_02140, B0E33_10545, B0E33_18670, B0E33_20680, B0E33_29705.
- (2S,4S)-4-Hydroxy-2,3,4,5-tetrahydrodipicolinate => 2,3,4,5-Tetrahydrodipicolinate. 2,3,4,5-Tetrahydrodipicolinate + NAD+ + H2O <=> (2S,4S)-4-Hydroxy-2,3,4,5-tetrahydrodipicolinate + NADH + H+ (R04198, EC 1.17.1.8). Catalysed by 4-hydroxy-tetrahydrodipicolinate reductase: B0E33_09500.
- (2S,4S)-4-Hydroxy-2,3,4,5-tetrahydrodipicolinate => 2,3,4,5-Tetrahydrodipicolinate. 2,3,4,5-Tetrahydrodipicolinate + NADP+ + H2O <=> (2S,4S)-4-Hydroxy-2,3,4,5-tetrahydrodipicolinate + NADPH + H+ (R04199, EC 1.17.1.8). Catalysed by 4-hydroxy-tetrahydrodipicolinate reductase: B0E33_09500.

Other genes on the map:
- B0E33_14390: aspartate-semialdehyde dehydrogenase [K00133; EC 1.2.1.11]

Name of this pathway: Monobactam biosynthesis - Roseibium algicola
KEGG pathway lagg00261
Class: Metabolism > Biosynthesis of other secondary metabolites
